L-methionine biosynthesis via de novo pathway in Anas platyrhynchos platyrhynchos

Class: Amino-acid biosynthesis. Proteins placed by automatic annotation (unreviewed entries).

Sub-pathway: L-methionine from L-homocysteine (MetH route)
Step 1 of 1: methionine synthase (EC 2.1.1.13). Genes: MTR (U3IR77)
  (6S)-5-methyl-5,6,7,8-tetrahydrofolate + L-homocysteine = (6S)-5,6,7,8-tetrahydrofolate + L-methionine [RHEA:11172]

Not placed at a step:
Other members. Genes: ENSAPLG00000008403.2 (U3ILD0)
